Protein modification > phosphorylation > TKL protein kinase superfamily > protein kinase (Extensin)
Vanilla planifolia, MapMan bin assignment (PLAZA 5.0)

Identifier: 18.4.1.18
Parent bin: Protein modification > phosphorylation > TKL protein kinase superfamily

Genes assigned to this bin (7):
- HPP92_001114
- HPP92_001144
- HPP92_001236
- HPP92_003975
- HPP92_008151
- HPP92_008775
- HPP92_013799
